Acinetobacter lanii 185

Carbohydrate-active enzymes of this genome, by CAZy family (locus or protein name [GenBank protein]).
Taxonomy ID: 2715163
Lineage: cellular organisms; Bacteria; Pseudomonadati; Pseudomonadota; Gammaproteobacteria; Moraxellales; Moraxellaceae; Acinetobacter
Glycoside Hydrolases (GH) in 12 proteins; GlycosylTransferases (GT) in 24 proteins; Carbohydrate Esterases (CE) in 3 proteins; Carbohydrate-Binding Modules (CBM) in 4 proteins

GH3 (1): G8D99_12885 (NagZ) [QIO09814.1]
GH23 (4): G8D99_04285 [QIO08313.1]; G8D99_04270 [QIO08310.1]; G8D99_02155 [QIO10294.1]; G8D99_09050 [QIO10394.1]
GH23+CBM50+CBM50+CBM50+CBM50+CBM50+CBM50+CBM50+CBM50 (1): G8D99_10740 [QIO09446.1]
GH25 (1): G8D99_14575 [QIO10470.1]
GH103 (2): G8D99_04815 (MltB) [QIO08405.1]; G8D99_15395 [QIO10252.1]
GHnc (2): G8D99_10065 (MltG) [QIO09326.1]; G8D99_04810 [QIO08404.1]
GT2 (5): G8D99_03780 (PgaC) [QIO08226.1]; G8D99_15025 [QIO10188.1]; G8D99_08570 [QIO09063.1]; G8D99_05740 (PgaC) [QIO08567.1]; G8D99_14940 [QIO10172.1]
GT4 (6): G8D99_15080 [QIO10198.1]; G8D99_15010 [QIO10185.1]; G8D99_15085 [QIO10199.1]; G8D99_15075 [QIO10197.1]; G8D99_15005 [QIO10184.1]; G8D99_15020 [QIO10187.1]
GT19 (1): G8D99_09105 (LpxB) [QIO09157.1]
GT20 (1): G8D99_08560 [QIO09061.1]
GT25 (1): G8D99_02610 [QIO08019.1]
GT28 (1): G8D99_00760 (MurG) [QIO07702.1]
GT30 (1): G8D99_00875 [QIO07725.1]
GT51 (3): G8D99_01315 (PonA) [QIO07801.1]; G8D99_11530 (MtgA) [QIO09579.1]; G8D99_10485 (MrcB) [QIO09405.1]
GT73 (1): G8D99_02625 (fragment) [QIO08022.1]
GT107+GT107 (1): G8D99_14920 [QIO10168.1]
GT119 (2): G8D99_04820 (RodA) [QIO08406.1]; G8D99_14355 (FtsW) [QIO10069.1]
GTnc (1): G8D99_02620 [QIO08021.1]
CE4 (1): G8D99_00685 (PuuE) [QIO07688.1]
CE4+GH153 (1): G8D99_03775 (PgaB) [QIO10317.1]
CE11 (1): G8D99_00790 [QIO07708.1]
CBM50 (3): G8D99_03160 (LysM) [QIO08121.1]; G8D99_05040 [QIO08445.1]; G8D99_14670 [QIO10123.1]